Organism: Paraglaciecola psychrophila 170. Proteins placed by automatic annotation (unreviewed entries).

Member: glucose-1-phosphate adenylyltransferase (EC 2.7.7.27). Genes: glgC (C427_4036, K6ZZU8)
  alpha-D-glucose 1-phosphate + ATP + H(+) = ADP-alpha-D-glucose + diphosphate [RHEA:12120]
Member: starch synthase (EC 2.4.1.21). Genes: glgA (C427_0122, K7ASN6)
  [(1->4)-alpha-D-glucosyl](n) + ADP-alpha-D-glucose = [(1->4)-alpha-D-glucosyl](n+1) + ADP + H(+) [RHEA:18189]
Other members. Genes: glgB (C427_1859, K6ZN53)

Pathway: glycogen biosynthesis (glycan biosynthesis) in Paraglaciecola psychrophila 170.
